Pathway: Glycine, serine and threonine metabolism - Tsuneonella flava
KEGG pathway tfv00260
Organism: Tsuneonella flava (Prokaryotes > Bacteria > Alphaproteobacteria > Tsuneonella)
The steps and any description are KEGG's general ones. This genome's genes are matched to them by orthology.
Class: Metabolism > Amino acid metabolism

## Threonine biosynthesis, aspartate => homoserine => threonine (module M00018, complete in this genome)
(1) L-Aspartate => 4-Phospho-L-aspartate. ATP + L-Aspartate <=> ADP + 4-Phospho-L-aspartate (R00480, EC 2.7.2.4). Catalysed by aspartate kinase: IDJ81_06585.
(2) 4-Phospho-L-aspartate => L-Aspartate 4-semialdehyde. L-Aspartate 4-semialdehyde + Orthophosphate + NADP+ <=> 4-Phospho-L-aspartate + NADPH + H+ (R02291, EC 1.2.1.11). Catalysed by aspartate-semialdehyde dehydrogenase: IDJ81_10275.
(3) L-Aspartate 4-semialdehyde <=> L-Homoserine. L-Homoserine + NAD+ <=> L-Aspartate 4-semialdehyde + NADH + H+ (R01773, EC 1.1.1.3). Catalysed by homoserine dehydrogenase: IDJ81_03995. Alternatively: L-Homoserine + NADP+ <=> L-Aspartate 4-semialdehyde + NADPH + H+ (R01775, EC 1.1.1.3). Catalysed by homoserine dehydrogenase: IDJ81_03995.
(4) L-Homoserine => O-Phospho-L-homoserine. ATP + L-Homoserine <=> ADP + O-Phospho-L-homoserine (R01771, EC 2.7.1.39). Catalysed by homoserine kinase type II: IDJ81_14735.
(5) O-Phospho-L-homoserine => L-Threonine. O-Phospho-L-homoserine + H2O <=> L-Threonine + Orthophosphate (R01466, EC 4.2.3.1). Catalysed by threonine synthase: IDJ81_09450.

## Serine biosynthesis, glycerate-3P => serine (module M00020, complete in this genome)
(1) 3-Phospho-D-glycerate <=> 3-Phosphonooxypyruvate. 3-Phospho-D-glycerate + NAD+ <=> 3-Phosphonooxypyruvate + NADH + H+ (R01513, EC 1.1.1.95). Catalysed by D-3-phosphoglycerate dehydrogenase / 2-oxoglutarate reductase: IDJ81_08850.
(2) 3-Phosphonooxypyruvate <=> O-Phospho-L-serine. O-Phospho-L-serine + 2-Oxoglutarate <=> 3-Phosphonooxypyruvate + L-Glutamate (R04173, EC 2.6.1.52). Catalysed by phosphoserine aminotransferase: IDJ81_08845.
(3) O-Phospho-L-serine => L-Serine. O-Phospho-L-serine + H2O <=> L-Serine + Orthophosphate (R00582, EC 3.1.3.3). Catalysed by phosphoserine phosphatase: serB (IDJ81_10950).

## Glycine cleavage system (module M00621, complete in this genome)
(1) Glycine + Lipoylprotein <=> [Protein]-S8-aminomethyldihydrolipoyllysine + CO2 (R03425, EC 1.4.4.2). Catalysed by glycine cleavage system P protein (glycine dehydrogenase) subunit 1: gcvPA (IDJ81_07305); glycine cleavage system P protein (glycine dehydrogenase) subunit 2: gcvPB (IDJ81_07310).
(2) [Protein]-S8-aminomethyldihydrolipoyllysine + Tetrahydrofolate <=> Dihydrolipoylprotein + 5,10-Methylenetetrahydrofolate + Ammonia (R04125, EC 2.1.2.10). Catalysed by glycine cleavage system T protein (aminomethyltransferase): gcvT (IDJ81_07295).
(3) Dihydrolipoylprotein => Lipoylprotein. Dihydrolipoylprotein + NAD+ <=> Lipoylprotein + NADH + H+ (R03815, EC 1.8.1.4). Catalysed by dihydrolipoyl dehydrogenase: lpdA (IDJ81_11980), lpdA (IDJ81_13150).
(4) From the substrate of step 2: Glycine + Tetrahydrofolate => Ammonia + 5,10-Methylenetetrahydrofolate. Glycine + Tetrahydrofolate + NAD+ <=> 5,10-Methylenetetrahydrofolate + Ammonia + CO2 + NADH + H+ (R01221, EC 1.4.1.27). Catalysed by glycine cleavage system P protein (glycine dehydrogenase) subunit 1: gcvPA; glycine cleavage system P protein (glycine dehydrogenase) subunit 2: gcvPB; dihydrolipoyl dehydrogenase: lpdA; glycine cleavage system T protein (aminomethyltransferase): gcvT; glycine cleavage system H protein: gcvH (IDJ81_07300).

## Further reactions
- Glycine <=> L-Serine. 5,10-Methylenetetrahydrofolate + Glycine + H2O <=> Tetrahydrofolate + L-Serine (R00945, EC 2.1.2.1). Catalysed by glycine hydroxymethyltransferase: IDJ81_10870.
- L-Serine => Pyruvate. L-Serine <=> Pyruvate + Ammonia (R00220, EC 4.3.1.17, 4.3.1.19). Catalysed by L-serine dehydratase: IDJ81_06340; threonine dehydratase: IDJ81_07585, IDJ81_12730.
- L-Threonine <=> Glycine. L-Threonine <=> Glycine + Acetaldehyde (R00751, EC 4.1.2.48). Catalysed by threonine aldolase: IDJ81_03855.
- Glycine => 5-Aminolevulinate. Succinyl-CoA + Glycine <=> 5-Aminolevulinate + CoA + CO2 (R00830, EC 2.3.1.37). Catalysed by 5-aminolevulinate synthase: hemA (IDJ81_12695).
- Glycine <=> L-Allothreonine. L-Allothreonine <=> Glycine + Acetaldehyde (R06171, EC 4.1.2.48). Catalysed by threonine aldolase: IDJ81_03855.
- L-Threonine => 2-Oxobutanoate. L-Threonine <=> 2-Oxobutanoate + Ammonia (R00996, EC 4.3.1.19). Catalysed by threonine dehydratase: IDJ81_07585, IDJ81_12730.
- L-Serine <=> D-Serine (R00589, EC 5.1.1.10). Catalysed by amino-acid racemase: IDJ81_09345.
- L-Serine => Phosphatidylserine. CDP-diacylglycerol + L-Serine <=> CMP + Phosphatidylserine (R01800, EC 2.7.8.8). Catalysed by CDP-diacylglycerol---serine O-phosphatidyltransferase: IDJ81_08555.
- L-Serine => L-Tryptophan. L-Serine + Indoleglycerol phosphate <=> L-Tryptophan + D-Glyceraldehyde 3-phosphate + H2O (R02722, EC 4.2.1.20). Catalysed by tryptophan synthase alpha chain: IDJ81_10085; tryptophan synthase beta chain: trpB (IDJ81_10090).
- D-Glycerate => 3-Phospho-D-glycerate. ATP + D-Glycerate <=> ADP + 3-Phospho-D-glycerate (R01514, EC 2.7.1.31). Catalysed by D-glycerate 3-kinase: IDJ81_03455.
- 2-Phospho-D-glycerate <=> 3-Phospho-D-glycerate (R01518, EC 5.4.2.11). Catalysed by 2,3-bisphosphoglycerate-dependent phosphoglycerate mutase: gpmA (IDJ81_03825).

## Modules complete in this genome
- Serine biosynthesis, glycerate-3P => serine (M00020)
- Threonine biosynthesis, aspartate => homoserine => threonine (M00018)
- Glycine cleavage system (M00621)
